Exchange and demand reactions in Enterobacter kobei
Subsystem of EMBL GEMs Enterobacter kobei, a genome-scale metabolic model of Enterobacter kobei. It holds 310 reactions.

Boundary reactions, extracellular space, both ways: (R)-Propane-1,2-diol; D-Glucose; H2O; 1,4-alpha-D-glucan; 2',3'-Cyclic AMP; 2',3'-Cyclic CMP; 2',3'-Cyclic GMP; 2',3'-Cyclic UMP; H+; 2 Hydroxymethyl phenol; 2-Phosphoglycolate; 3,4-Dihydroxybenzoate; 3,4-Dihydroxyphenylacetaldehyde; L-Leucine; 3'-AMP; 3'-cmp; 3'-GMP; 3 Hydroxyphenylacetic acid; 3-Hydroxypropanoate; L-alanine-D-glutamate-meso-2,6-diaminoheptanedioate; 3'-UMP; 4-Hydroxybenzoate; 4-Hydroxyphenylacetaldehyde; L-Alanine; 4-Hydroxy-L-threonine; Chloride; L-alanine-D-glutamate-meso-2,6-diaminoheptanedioate-D-alanine; 5-Dehydro-D-gluconate; L-Arabinose; 4-Aminobutanoate; Acetaldehyde; N-Acetyl-D-galactosamine 1-phosphate; N-Acetyl-D-glucosamine 1-phosphate; N-Acetyl-D-glucosamine; Acetate; Choline; N-Acetyl-D-mannosamine; N-Acetylneuraminate; Phosphate; O-Acetyl-L-serine; Adenosine; Inosine; Ammonium; Adenine; Agmatine; 2-Oxoglutarate; L-Malate; D-Alanyl-D-alanine; L-Asparagine; L-Cysteine; D-Alanine; L-Glutamine; Glycine; L-Serine; L-Threonine; L-Arginine; AMP; Cys-Gly; Maltose; Maltotriose; N-Acetyl-D-glucosamine(anhydrous)N-Acetylmuramic acid; D Arabinose; Fe3+; Arbutin; L-Lysine; Ornithine; L-Ascorbate; L-Aspartate; L-Phenylalanine; Arsenite; Arsenate; Potassium; L-Proline; Beta-Alanine; Cellobiose; Methanol; Alpha Methyl D glucoside; Beta Methylglucoside; Butanesulfonate; Butyrate (n-C4:0); Calcium; 1,5-Diaminopentane; Choline sulfate; N,N'-diacetylchitobiose; Citrate; Magnesium; Mn2+; Co2+; Zinc; Succinate; Formate; Cold adapted KDO(2)-lipid (A); Oxalate; CMP; CO2; Core oligosaccharide lipid A; Core oligosaccharide lipid A diphosphate; L-Carnitine; Cu2+; Cu+; Hydrogen cyanide; Cyanate; O2; D-Cysteine; L-Glutamate; Cytidine; Diacetyl; Deoxyadenosine; Deoxyinosine; DAMP; Decanoate (n-C10:0); DCMP; Deoxycytidine; Dodecanoate (n-C12:0); 2-Dehydro-3-deoxy-D-gluconate; DGMP; Deoxyguanosine; Dihydroxyacetone; DIMP; D-Lactate; Dimethyl sulfide; Dimethyl sulfoxide; Dopamine; Deoxyribose; D-Serine; DTMP; DUMP; Deoxyuridine; 1-deoxy-D-xylulose; (enterobacterial common antigen)x4 core oligosaccharide lipid A; Phosphoethanolamine KDO(2)-lipid (A); D-Galacturonate; Hexadecanoate (n-C16:0); Hexadecenoate (n-C16:1); Octadecanoate (n-C18:0); Octadecenoate (n-C18:1); Tetradecanoate (n-C14:0); Ethanolamine; Ethanesulfonate; Ethanol; H2; Formaldehyde; Fe2+; Ferric 2,3-dihydroxybenzoylserine; Enterochelin; Fe-enterobactin; Ferroxamine; Ferroxamine minus Fe(3); D-Fructose; D-Fructuronate.

Boundary reactions, extracellular space, both ways: L-Fucose; Fumarate; D-Glucose 1-phosphate; Sn-Glycero-3-phosphocholine; Sn-Glycero-3-phosphoethanolamine; Glycerophosphoglycerol; Sn-Glycero-3-phospho-1-inositol; Glycerophosphoserine; Alpha-D-Galactose 1-phosphate; D-Galactose; Beta D-Galactose; L-Galactonate; D-Galactonate; D-Galactarate; Galactitol; D-Glucosamine 6-phosphate; D-Glucosamine; GDP; Reduced glutathione; D-Gluconate; D-Glucarate; D-Glucuronate 1-phosphate; D-Glucuronate; Glycerol 3-phosphate; D-Glyceraldehyde; Glycine betaine; Glycerol 2-phosphate; (R)-Glycerate; Glycolate; Glycerol; GMP; Guanosine; Hydrogen peroxide; GTP; Guanine; Hydrogen sulfide; 3-hydroxycinnamic acid; L-Histidine; L-Homoserine; 4-Hydroxyphenylacetate; 3-(3-hydroxy-phenyl)propionate; Hydroquinone; Hypoxanthine; Hexanoate (n-C6:0); Taurine; L-Idonate; L-Isoleucine; IMP; Indole; Myo-Inositol; Isethionic acid; KDO(2)-lipid IV(A); Lactose; L-alanine-D-glutamate; L-alanine-L-glutamate; KDO(2)-lipid (A); Hepta-acylated core oligosaccharide lipid A (E. coli); Hepta-acylated KDO(2)-lipid (A); Lipoate; L-Lactate; L-Lyxose; D-Malate; Maltoheptaose; Maltohexaose; Maltopentaose; Maltotetraose; D-Mannose 6-phosphate; D-Mannose; 2(alpha-D-Mannosyl)-D-glycerate; Mannotetraose; Melibiose; L-Methionine; L-Methionine Sulfoxide; L-methionine-R-sulfoxide; S-Methyl-L-methionine; D-Mannitol; Molybdate; Methanesulfonate; Nitrous oxide; Nitrogen; Nicotinate; NMN; Nitrite; UMP; N Ribosylnicotinamide C11H15N2O5; Nitrate; Nitric oxide; Uridine; Oxaloacetate; Octanoate (n-C8:0); Orotate; Phenylacetaldehyde; Phenylacetic acid; Phenethylamine; (R)-Pantothenate; Propanal; Propionate (n-C3:0); Phenylpropanoate; Phosphonate; L-Prolinylglycine; O-Phospho-L-serine; Putrescine; Pyruvate; Quinate; UDPglucose; Sulfate; L-Tryptophan; L-Tyrosine; L-Valine; Alpha-D-Ribose 5-phosphate; Raffinose; Ribitol; Spermidine; Thiocyanate; UDPgalactose; Urea; D-Ribose; L-Rhamnose; Salmochelin-S4-Fe-III; Salmochelin-S4; Salicin; D-Sorbitol; Shikimate; Sulfite; Sulfur; Sucrose; Sulfoacetate; D-Tagatose; D-tartrate; L-tartrate; Tetrathionate; Thiamin; Thymidine; Thymine; L-Threonine O-3-phosphate; Trimethylamine; Trimethylamine N-oxide; Toluene; Trehalose; Thiosulfate; Tetradecenoate (n-C14:1); Tyramine; Phosphotyrosine; UDP-N-acetyl-D-glucosamine; UDP-N-acetyl-D-galactosamine; UDP-D-glucuronate; Uracil; Xanthine; Xanthosine 5'-phosphate; Xanthosine.

Boundary reactions, extracellular space, both ways: D-Xylose; L-Xylulose.

Boundary reactions, cytosol, leaves the system: 2-Octaprenyl-6-hydroxyphenol; 4-Hydroxy-benzyl alcohol; 5'-deoxyribose; Bis-molybdopterin guanine dinucleotide; Heme O; 4-hydroxy-5-methyl-3(2H)-furanone; Lipoate (protein bound); Siroheme.